Photosynthesis > photophosphorylation > photosystem II > repair and reassembly cycle > protease (FtsH2/8)
Phyllostachys edulis, MapMan bin assignment (PLAZA 5.0)

Identifier: 1.1.1.4.2
Parent bin: Photosynthesis > photophosphorylation > photosystem II > repair and reassembly cycle

Genes assigned to this bin (3):
- PH02Gene10024
- PH02Gene17447
- PH02Gene34325
